Organism: Gossypium laxum. Proteins placed by automatic annotation (unreviewed entries).

Member: tRNA 4-demethylwyosine synthase (AdoMet-dependent) (EC 4.1.3.44). Genes: Golax_018055 (A0A7J8Z3G5)
  N(1)-methylguanosine(37) in tRNA(Phe) + pyruvate + S-adenosyl-L-methionine = 4-demethylwyosine(37) in tRNA(Phe) + 5'-deoxyadenosine + L-methionine + CO2 + H2O [RHEA:36347]
Member: tRNA(Phe) 7-[(3-amino-3-carboxypropyl)-4-demethylwyosine(37)-N(4)]-methyltransferase (EC 2.1.1.282); tRNA(Phe) (4-demethylwyosine(37)-C(7)) aminocarboxypropyltransferase (EC 2.5.1.114). Genes: Golax_008050 (A0A7J9A8Q3)
  4-demethyl-7-[(3S)-3-amino-3-carboxypropyl]wyosine(37) in tRNA(Phe) + S-adenosyl-L-methionine = 7-[(3S)-3-amino-3-carboxypropyl]wyosine(37) in tRNA(Phe) + S-adenosyl-L-homocysteine + H(+) [RHEA:36635]
  4-demethylwyosine(37) in tRNA(Phe) + S-adenosyl-L-methionine = 4-demethyl-7-[(3S)-3-amino-3-carboxypropyl]wyosine(37) in tRNA(Phe) + S-methyl-5'-thioadenosine + H(+) [RHEA:36355]

Pathway: wybutosine-tRNA(Phe) biosynthesis (trna modification) in Gossypium laxum.
